Xam_BiGG_minimal_media (davidoctaviobotero/Xpm_metabolic_model): Terpenoid backbone biosynthesis
Organism: Xanthomonas phaseoli pv. manihotis str. CIO151
3 reactions and 5 genes.
The model file names no subsystems; reactions are grouped by the subsystem or pathway that their identifiers have in BiGG, VMH, KEGG or MetaCyc, so a group may be only a fragment of its pathway.

reaction | equation | compartment | EC | gene rule | PMID
DMPPS_syn: 1-hydroxy-2-methyl-2-(E)-butenyl 4-diphosphate reductase (dmpp) | NADPH + 1-hydroxy-2-methyl-2-(E)-butenyl 4-diphosphate + H+ => H2O + NADP+ + Dimethylallyl diphosphate | cytosol | 1.17.1.2 | 1185660.4.peg.2972 | -
GGTT: Geranylgeranyltranstransferase | Isopentenyl diphosphate + Geranylgeranyl diphosphate C20H33O7P2 => Diphosphate + All trans Pentaprenyl diphosphate C25H41O7P2 | cytosol | 2.5.1.81 | 1185660.4.peg.2670 or 1185660.4.peg.3117 | -
HMGL: Hydroxymethylglutaryl-CoA lyase | Acetoacetate + Acetyl-CoA <=> Hydroxymethylglutaryl CoA C27H39N7O20P3S | cytosol | 4.1.3.4 | 1185660.4.peg.1896 or 1185660.4.peg.1897 | -